Organism: Hydrogenophaga intermedia. Proteins placed by automatic annotation (unreviewed entries).

Sub-pathway: 5-phospho-alpha-D-ribose 1-diphosphate from D-ribose 5-phosphate (route I)
Step 1 of 1: ribose-phosphate diphosphokinase (EC 2.7.6.1). Genes: prs (BN948_00186, A0A1L1PMJ8)
  D-ribose 5-phosphate + ATP = 5-phospho-alpha-D-ribose 1-diphosphate + AMP + H(+) [RHEA:15609]

Pathway: 5-phospho-alpha-D-ribose 1-diphosphate biosynthesis (metabolic intermediate biosynthesis) in Hydrogenophaga intermedia.
